Carbohydrate-active enzymes of one genome, by CAZy family (locus or protein name [GenBank protein]).
Glycoside Hydrolases (GH) in 46 proteins; GlycosylTransferases (GT) in 44 proteins; Polysaccharide Lyases (PL) in 2 proteins; Carbohydrate Esterases (CE) in 6 proteins; Carbohydrate-Binding Modules (CBM) in 8 proteins

GH1 (3): JNN58_01735 [QRB09971.1]; JNN58_07935 (AscB) [QRB11102.1]; JNN58_08825 (BglA) [QRB11269.1]
GH2 (3): JNN58_02010 (UidA) [QRB10022.1]; JNN58_10240 (EbgA) [QRB11514.1]; JNN58_20105 (LacZ) [QRB08655.1]
GH3 (2): JNN58_05000 (BglX) [QRB10560.1]; JNN58_24310 (NagZ) [QRB09421.1]
GH4 (3): JNN58_13865 [QRB07565.1]; JNN58_16245 (MelA) [QRB07984.1]; JNN58_02920 (CelF) [QRB10194.1]
GH8 (1): JNN58_12505 (BcsZ) [QRB11932.1]
GH13 (3): JNN58_12730 (MalS) [QRB11975.1]; JNN58_17225 (TreC) [QRB08155.1]; JNN58_03900 (AmyA) [QRB10378.1]
GH23 (4): JNN58_07290 (MltF) [QRB10993.1]; JNN58_25010 (EmtA) [QRB09551.1]; JNN58_09165 (MltC) [QRB12079.1]; JNN58_18310 (SltY) [QRB08341.1]
GH23+CBM50+CBM50 (1): JNN58_19430 (MltD) [QRB08541.1]
GH24 (3): JNN58_00710 (RrrD) [QRB09786.1]; JNN58_24590 [QRB09474.1]; JNN58_02680 (RrrD) [QRB10149.1]
GH25 (1): JNN58_04845 [QRB10533.1]
GH31 (3): JNN58_14905 (YihQ) [QRB07746.1]; JNN58_22365 [QRB09067.1]; JNN58_13265 (YicI) [QRB07462.1]
GH32 (1): JNN58_06335 (CscA) [QRB10814.1]
GH36 (1): JNN58_22875 [QRB09161.1]
GH37 (2): JNN58_12445 [QRB11920.1]; JNN58_25055 (TreA) [QRB09560.1]
GH63 (1): JNN58_10260 (YgjK) [QRB11518.1]
GH73 (1): JNN58_24175 (FlgJ) [QRB09395.1]
GH77 (1): JNN58_11810 (MalQ) [QRB11809.1]
GH102 (1): JNN58_08470 (MltA) [QRB11205.1]
GH103 (1): JNN58_07860 (MltB) [QRB11088.1]
GH127 (1): JNN58_12805 [QRB11990.1]
GH186 (2): JNN58_24015 (MdoG) [QRB12214.1]; JNN58_01110 (OpgD) [QRB09859.1]
GHnc (3): JNN58_07640 [QRB11049.1]; JNN58_12725 [QRB11974.1]; JNN58_24260 (YceG) [QRB09412.1]
GT2 (10): JNN58_23915 (PgaC) [QRB09347.1]; JNN58_04650 (WcaA) [QRB10498.1]; JNN58_04555 [QRB10480.1]; JNN58_05610 (ArnC) [QRB10676.1]; JNN58_12965 (WaaH) [QRB07405.1]; JNN58_12515 (BcsA) [QRB11934.1]; JNN58_04545 [QRB10478.1]; JNN58_04630 (WcaE) [QRB10494.1]; JNN58_24020 (MdoH) [QRB09365.1]; JNN58_20185 [QRB08669.1]
GT4 (6): JNN58_13030 [QRB07418.1]; JNN58_04575 (WcaL) [QRB10484.1]; JNN58_04640 (WcaC) [QRB10496.1]; JNN58_04605 (WcaI) [QRB10490.1]; JNN58_23030 (CapU) [QRB09186.1]; JNN58_04535 [QRB10476.1]
GT5 (1): JNN58_11880 (GlgA) [QRB11820.1]
GT8 (3): JNN58_13005 [QRB07413.1]; JNN58_13020 (WaaO) [QRB07416.1]; JNN58_13015 [QRB07415.1]
GT9 (3): JNN58_13035 (RfaQ) [QRB07419.1]; JNN58_12985 (RfaF) [QRB07409.1]; JNN58_12990 (RfaC) [QRB07410.1]
GT19 (1): JNN58_19280 (LpxB) [QRB08517.1]
GT20 (1): JNN58_03740 (OtsA) [QRB10351.1]
GT25 (1): JNN58_13000 [QRB07412.1]
GT26 (1): JNN58_14480 (RffM) [QRB07674.1]
GT28 (1): JNN58_18835 (MurG) [QRB08434.1]
GT30 (1): JNN58_13040 (WaaA) [QRB07420.1]
GT35 (2): JNN58_11875 (GlgP) [QRB11819.1]; JNN58_11815 (MalP) [QRB11810.1]
GT51 (4): JNN58_19120 (MrcB) [QRB08486.1]; JNN58_07095 (PbpC) [QRB10954.1]; JNN58_11695 (MrcA) [QRB11786.1]; JNN58_10875 (MtgA) [QRB11634.1]
GT56 (1): JNN58_14470 (RffT) [QRB07672.1]
GT83 (1): JNN58_05625 (ArnT) [QRB10679.1]
GT107+GT107 (1): JNN58_09590 [QRB11391.1]
GT119 (2): JNN58_21445 (MrdB) [QRB08906.1]; JNN58_18830 (FtsW) [QRB08433.1]
GT120 (1): JNN58_14475 (WzyE) [QRB07673.1]
GT121 (1): JNN58_12995 [QRB07411.1]
GTnc (2): JNN58_04195 [QRB10426.1]; JNN58_21085 (NrfB) [QRB08837.1]
PL9 (1): JNN58_17515 [QRB08205.1]
PL22 (1): JNN58_17535 [QRB08209.1]
CE4+GH153 (1): JNN58_23920 (PgaB) [QRB09348.1]
CE8 (1): JNN58_22110 [QRB09018.1]
CE9 (2): JNN58_21600 (NagA) [QRB08929.1]; JNN58_10525 (NagA) [QRB11568.1]
CE11 (1): JNN58_18865 (LpxC) [QRB08440.1]
CEnc (1): JNN58_02915 (ChbG) [QRB10193.1]
CBM34+GH13 (1): JNN58_20375 (MalZ) [QRB08704.1]
CBM48+GH13 (2): JNN58_11890 (GlgX) [QRB11822.1]; JNN58_11895 (GlgB) [QRB11823.1]
CBM50 (4): JNN58_03550 (MepM) [QRB10316.1]; JNN58_08640 [QRB11235.1]; JNN58_07675 (KbP) [QRB11056.1]; JNN58_08105 (NlpD) [QRB11136.1]

Name of this entry: Escherichia coli RIVM_C030371.